Ribosome - Streptomyces nitrosporeus
KEGG pathway snk03010
Organism: Streptomyces nitrosporeus (Prokaryotes > Bacteria > Actinomycetota > Streptomyces)
The steps and any description are KEGG's general ones. This genome's genes are matched to them by orthology.
Class: Genetic Information Processing > Translation

Genes:
  CP967_33730: S1 RNA-binding domain-containing protein [K02945]
  CP967_26135: 30S ribosomal protein S1 [K02945]
  rpsB (CP967_08415): 30S ribosomal protein S2 [K02967]
  CP967_13340: 30S ribosomal protein S3 [K02982]
  CP967_28940: 30S ribosomal protein S4 [K02986]
  CP967_13280: 30S ribosomal protein S5 [K02988]
  CP967_16900: 30S ribosomal protein S6 [K02990]
  CP967_13485: 30S ribosomal protein S7 [K02992]
  CP967_13295: 30S ribosomal protein S8 [K02994]
  CP967_13200: 30S ribosomal protein S9 [K02996]
  CP967_13375: 30S ribosomal protein S10 [K02946]
  CP967_13235: 30S ribosomal protein S11 [K02948]
  CP967_13490: 30S ribosomal protein S12 [K02950]
  CP967_13240: 30S ribosomal protein S13 [K02952]
  CP967_13305: 30S ribosomal protein S14 type Z [K02954]
  CP967_07975: 30S ribosomal protein S15 [K02956]
  CP967_08800: 30S ribosomal protein S16 [K02959]
  CP967_13325: 30S ribosomal protein S17 [K02961]
  rpsR (CP967_16890): 30S ribosomal protein S18 [K02963]
  CP967_13350: 30S ribosomal protein S19 [K02965]
  CP967_23460: 30S ribosomal protein S20 [K02968]
  CP967_13640: 50S ribosomal protein L1 [K02863]
  CP967_13355: 50S ribosomal protein L2 [K02886]
  CP967_13370: 50S ribosomal protein L3 [K02906]
  CP967_13365: 50S ribosomal protein L4 [K02926]
  CP967_13310: 50S ribosomal protein L5 [K02931]
  CP967_13290: 50S ribosomal protein L6 [K02933]
  CP967_13625: 50S ribosomal protein L7/L12 [K02935]
  CP967_16885: 50S ribosomal protein L9 [K02939]
  CP967_13630: 50S ribosomal protein L10 [K02864]
  rplK (CP967_13645): 50S ribosomal protein L11 [K02867]
  CP967_13205: 50S ribosomal protein L13 [K02871]
  CP967_13320: 50S ribosomal protein L14 [K02874]
  CP967_13270: 50S ribosomal protein L15 [K02876]
  CP967_13335: 50S ribosomal protein L16 [K02878]
  CP967_13225: 50S ribosomal protein L17 [K02879]
  CP967_13285: 50S ribosomal protein L18 [K02881]
  CP967_08780: 50S ribosomal protein L19 [K02884]
  CP967_28405: 50S ribosomal protein L20 [K02887]
  rplU (CP967_23305): 50S ribosomal protein L21 [K02888]
  CP967_13345: 50S ribosomal protein L22 [K02890]
  CP967_13360: 50S ribosomal protein L23 [K02892]
  CP967_13315: 50S ribosomal protein L24 [K02895]
  CP967_20435: 50S ribosomal protein L25/general stress protein Ctc [K02897]
  CP967_23310: 50S ribosomal protein L27 [K02899]
  rpmB (CP967_08930): 50S ribosomal protein L28 [K02902]
  CP967_13330: 50S ribosomal protein L29 [K02904]
  CP967_13275: 50S ribosomal protein L30 [K02907]
  CP967_32280: type B 50S ribosomal protein L31 [K02909]
  CP967_10100: 50S ribosomal protein L31 [K02909]
  CP967_08895: 50S ribosomal protein L32 [K02911]
  rpmG (CP967_32705): 50S ribosomal protein L33 [K02913]
  rpmG (CP967_13690): 50S ribosomal protein L33 [K02913]
  CP967_17025: 50S ribosomal protein L34 [K02914]
  CP967_28400: 50S ribosomal protein L35 [K02916]
  CP967_13245: 50S ribosomal protein L36 [K02919]
  CP967_07920: 16S ribosomal RNA [K01977]
  CP967_15935: 16S ribosomal RNA [K01977]
  CP967_19255: 16S ribosomal RNA [K01977]
  CP967_21160: 16S ribosomal RNA [K01977]
  CP967_27365: 16S ribosomal RNA [K01977]
  CP967_29635: 16S ribosomal RNA [K01977]
  CP967_19260: 23S ribosomal RNA [K01980]
  CP967_07915: 23S ribosomal RNA [K01980]
  CP967_15930: 23S ribosomal RNA [K01980]
  CP967_21165: 23S ribosomal RNA [K01980]
  CP967_27370: 23S ribosomal RNA [K01980]
  CP967_29640: 23S ribosomal RNA [K01980]
  rrf (CP967_07910): 5S ribosomal RNA [K01985]
  rrf (CP967_15925): 5S ribosomal RNA [K01985]
  rrf (CP967_19265): 5S ribosomal RNA [K01985]
  rrf (CP967_21170): 5S ribosomal RNA [K01985]
  rrf (CP967_27375): 5S ribosomal RNA [K01985]
  rrf (CP967_29645): 5S ribosomal RNA [K01985]
